# Butanoate metabolism - Vescimonas fastidiosa
KEGG pathway vfa00650
Organism: Vescimonas fastidiosa (Prokaryotes > Bacteria > Clostridia > Vescimonas)
Derived from the reference map by orthology, which does not show that the pathway is active here.
Class: Metabolism > Carbohydrate metabolism

Reactions:
  Acetyl-CoA <=> Acetoacetyl-CoA. 2 Acetyl-CoA <=> CoA + Acetoacetyl-CoA (R00238, EC 2.3.1.9). Catalysed by acetyl-CoA C-acetyltransferase: thl (MM35RIKEN_13650).
  Acetoacetate <=> (R)-3-Hydroxybutanoate. (R)-3-Hydroxybutanoate + NAD+ <=> Acetoacetate + NADH + H+ (R01361, EC 1.1.1.30). Catalysed by 3-hydroxybutyrate dehydrogenase: MM35RIKEN_03430.
  Acetoacetyl-CoA <=> Acetoacetate. Acetoacetyl-CoA + Acetate <=> Acetoacetate + Acetyl-CoA (R01359, EC 2.8.3.8). Catalysed by acetate CoA/acetoacetate CoA-transferase alpha subunit: MM35RIKEN_07300; acetate CoA/acetoacetate CoA-transferase beta subunit: scoB (MM35RIKEN_07290).
  Pyruvate => Acetyl-CoA. 2 Reduced ferredoxin + Acetyl-CoA + CO2 + 2 H+ <=> 2 Oxidized ferredoxin + Pyruvate + CoA (R01196, EC 1.2.7.1, 1.2.7.11). Catalysed by 2-oxoglutarate/2-oxoacid ferredoxin oxidoreductase subunit alpha: MM35RIKEN_06370; 2-oxoglutarate/2-oxoacid ferredoxin oxidoreductase subunit beta: MM35RIKEN_06360; pyruvate-ferredoxin/flavodoxin oxidoreductase: nifJ1 (MM35RIKEN_06680), nifJ2 (MM35RIKEN_12850), MM35RIKEN_18150.
  Butanoyl-CoA <=> Butanoylphosphate. Butanoyl-CoA + Orthophosphate <=> CoA + Butanoylphosphate (R01174, EC 2.3.1.19). Catalysed by phosphate butyryltransferase: ptb2 (MM35RIKEN_06220), ptb (MM35RIKEN_06870).
  Butanoyl-CoA => Crotonoyl-CoA. Butanoyl-CoA + FAD <=> FADH2 + Crotonoyl-CoA (R01175, EC 1.3.8.1). Catalysed by butyryl-CoA dehydrogenase: bcd2 (MM35RIKEN_02200).
  Butanoyl-CoA <=> Butanoic acid. Butanoyl-CoA + Acetate <=> Butanoic acid + Acetyl-CoA (R01179, EC 2.8.3.8). Catalysed by acetate CoA/acetoacetate CoA-transferase alpha subunit: MM35RIKEN_07300; acetate CoA/acetoacetate CoA-transferase beta subunit: scoB.
  Butanoic acid <=> Butanoylphosphate. ATP + Butanoic acid <=> ADP + Butanoylphosphate (R01688, EC 2.7.2.7). Catalysed by butyrate kinase: buk (MM35RIKEN_07530), buk1 (MM35RIKEN_17140).
  Crotonoyl-CoA <=> (S)-3-Hydroxybutanoyl-CoA. (S)-3-Hydroxybutanoyl-CoA <=> Crotonoyl-CoA + H2O (R03026, EC 4.2.1.150). Catalysed by short-chain-enoyl-CoA hydratase: MM35RIKEN_02180, crt (MM35RIKEN_12840).
  (S)-3-Hydroxybutanoyl-CoA <=> Acetoacetyl-CoA. (S)-3-Hydroxybutanoyl-CoA + NADP+ <=> Acetoacetyl-CoA + NADPH + H+ (R01976, EC 1.1.1.157). Catalysed by 3-hydroxybutyryl-CoA dehydrogenase: MM35RIKEN_02190.
  Vinylacetyl-CoA <=> Crotonoyl-CoA (R03031, EC 5.3.3.3). Catalysed by 4-hydroxybutyryl-CoA dehydratase / vinylacetyl-CoA-Delta-isomerase: abfD (MM35RIKEN_12830).
  Glutaconyl-1-CoA => Crotonoyl-CoA. Glutaconyl-1-CoA <=> Crotonoyl-CoA + CO2 (R03028, EC 1.3.8.6, 7.2.4.5). Catalysed by carboxybiotin decarboxylase: MM35RIKEN_06930; glutaconyl-CoA/methylmalonyl-CoA decarboxylase subunit gamma: MM35RIKEN_06920.
  4-Hydroxybutyryl-CoA <=> Crotonoyl-CoA. 4-Hydroxybutyryl-CoA <=> Crotonoyl-CoA + H2O (R10782, EC 4.2.1.120). Catalysed by 4-hydroxybutyryl-CoA dehydratase / vinylacetyl-CoA-Delta-isomerase: abfD.
